MapMan bin: Protein translocation > chloroplast > thylakoid membrane SRP insertion system > TIC-to-SRP handover factor (LTD)
Species: Vanilla planifolia
Database: MapMan bin assignment (PLAZA 5.0)
Identifier: 23.1.7.1
Parent bin: Protein translocation > chloroplast > thylakoid membrane SRP insertion system

Genes assigned to this bin (1):
- HPP92_017607
